Pyruvate fermentation in Anaerosolibacter carboniphilus

Class: Fermentation. Proteins placed by automatic annotation (unreviewed entries).

Sub-pathway: formate from pyruvate
Step 1 of 1: formate C-acetyltransferase (EC 2.3.1.54). Genes: HNQ80_003826 (A0A841KWF3)
  formate + acetyl-CoA = pyruvate + CoA [RHEA:11844]
